One subsystem of EMBL GEMs Granulicoccus phenolivorans DSM 17626, a genome-scale metabolic model of Granulicoccus phenolivorans DSM 17626: 3 reactions and 2 genes.
The model file names no subsystems; reactions are grouped by the subsystem or pathway that their identifiers have in BiGG, VMH, KEGG or MetaCyc, so a group may be only a fragment of its pathway.

reaction | equation | compartment | EC | gene rule | PMID
HSDx | L-Homoserine + NAD+ <-> L-Aspartate 4-semialdehyde + H+ + NADH | cytosol | 1.1.1.3 | WP_081683898.1 | -
L-allo-Threonine Aldolase | L-Allo-threonine -> Acetaldehyde + Glycine | cytosol | 4.1.2.5 | WP_026925802.1 | -
Threonine aldolase | L-Threonine -> Acetaldehyde + Glycine | cytosol | 4.1.2.5 | WP_026925802.1 | -

Subsystem: Glycine, serine, alanine, and threonine metabolism